One subsystem of Aeromonas_bestiarum_S25_bc25_testmultiplegenomes (TheMEMOLab/SalmonMicrobialGenomeAtlas_SMGA), a genome-scale metabolic model of Aeromonas bestiarum: 12 reactions and 11 genes.

1. arabinose-5-phosphate isomerase, EC 5.3.1.13
   D-ribulose 5-phosphate(2-) <=> D-Arabinose 5-phosphate  (cytosol)
   Genes: Aeromonas_bestiarum_S25_bc25__testmultiplegenomes.RAST.CDS.525

2. L-arabinose isomerase, EC 5.3.1.4, 5.3.1.5
   L-arabinose <=> L-Ribulose  (cytosol)
   Genes: Aeromonas_bestiarum_S25_bc25__testmultiplegenomes.RAST.CDS.2179

3. 2-dehydro-3-deoxygluconokinase, EC 2.7.1.178, 2.7.1.45
   2-Dehydro-3-deoxy-D-gluconate + ATP => 2-Dehydro-3-deoxy-D-gluconate 6-phosphate + ADP + H+  (cytosol)
   Genes: Aeromonas_bestiarum_S25_bc25__testmultiplegenomes.RAST.CDS.3475

4. 2-deoxy-D-gluconate 3-dehydrogenase
   2-Dehydro-3-deoxy-D-gluconate + NAD+ <=> 2,5-Diketo-3-deoxy-D-gluconate + H+ + NADH  (cytosol)
   Genes: Aeromonas_bestiarum_S25_bc25__testmultiplegenomes.RAST.CDS.3478

5. 2-deoxy-D-gluconate 3-dehydrogenase
   2-Deoxy-D-gluconate + NAD+ <=> 3-Dehydro-2-deoxy-D-gluconate + H+ + NADH  (cytosol)
   Genes: Aeromonas_bestiarum_S25_bc25__testmultiplegenomes.RAST.CDS.3478

6. GDP-mannose mannosyl hydrolase
   GDP-alpha-D-mannose(2-) + H2O => GDP + H+ + D-Mannose  (cytosol)
   Genes: Aeromonas_bestiarum_S25_bc25__testmultiplegenomes.RAST.CDS.3255

7. Lyxose isomerase, EC 5.3.1.-
   L-Lyxose => L-xylulose  (cytosol)
   Genes: Aeromonas_bestiarum_S25_bc25__testmultiplegenomes.RAST.CDS.3802

8. Rhamnulokinase
   ATP + L-xylulose <=> ADP + H+ + L-Xylulose 1-phosphate  (cytosol)
   Genes: Aeromonas_bestiarum_S25_bc25__testmultiplegenomes.RAST.CDS.3803

9. ATP:D-ribulose-5-phosphate 1-phosphotransferase
   ATP + D-ribulose 5-phosphate(2-) <=> ADP + H+ + D-Ribulose 1,5-bisphosphate  (cytosol)
   Genes: Aeromonas_bestiarum_S25_bc25__testmultiplegenomes.RAST.CDS.1143

10. L-ribulose-phosphate 4-epimerase, EC 5.1.3.4
   L-Ribulose 5-phosphate <=> D-xylulose 5-phosphate(2-)  (cytosol)
   Genes: Aeromonas_bestiarum_S25_bc25__testmultiplegenomes.RAST.CDS.2180

11. UDP-4-amino-4-deoxy-L-arabinose formyltransferase
   10-Formyltetrahydrofolate + UDP-4-amino-4-deoxy-L-arabinose <=> H+ + 5,6,7,8-Tetrahydrofolate + Uridine 5-diphospho-beta-(4-deoxy-4-formamido-L-arabinose)  (cytosol)
   Genes: Aeromonas_bestiarum_S25_bc25__testmultiplegenomes.RAST.CDS.1148

12. UDPglucoseNAD+ oxidoreductase
   H2O + 2 NAD+ + UDPglucose <=> 3 H+ + 2 NADH + UDP-D-glucuronate  (cytosol)
   Genes: Aeromonas_bestiarum_S25_bc25__testmultiplegenomes.RAST.CDS.1151

Subsystem: Pentose and glucuronate interconversions